Organism: Crotophaga sulcirostris. Proteins placed by automatic annotation (unreviewed entries).

Sub-pathway: IMP from hypoxanthine
Step 1 of 1: hypoxanthine phosphoribosyltransferase (EC 2.4.2.8). Genes: Prtfdc1 (CROSUL_R02184, A0A7K5HEA7)
  IMP + diphosphate = hypoxanthine + 5-phospho-alpha-D-ribose 1-diphosphate [RHEA:17973]
Step 1 of 1: hypoxanthine phosphoribosyltransferase (EC 2.4.2.8). Genes: Hprt1_0 (CROSUL_R06328, A0A7K5HHY8)
  GMP + diphosphate = guanine + 5-phospho-alpha-D-ribose 1-diphosphate [RHEA:25424]
  IMP + diphosphate = hypoxanthine + 5-phospho-alpha-D-ribose 1-diphosphate [RHEA:17973]

Not placed at a step:
Other members. Genes: Ampd3 (CROSUL_R06133, A0A7K5H9E8), Ampd1 (CROSUL_R01840, A0A7K5HZ34), Ampd2_0 (CROSUL_R08794, A0A7K5IBD6)

Pathway: IMP biosynthesis via salvage pathway (purine metabolism) in Crotophaga sulcirostris.
